Amino sugar and nucleotide sugar metabolism - Mycolicibacterium alvei
KEGG pathway malv00520
Organism: Mycolicibacterium alvei (Prokaryotes > Bacteria > Actinomycetota > Mycolicibacterium)
Projected from a reference pathway through KEGG orthologs, so not all of it need apply to this organism.
Only part of this genome's gene assignments is listed here.
Class: Metabolism > Glycan biosynthesis and metabolism

UDP-MurNAc biosynthesis, Fru-6P => UDP-MurNAc (module M00995, complete in this genome):
Step 1: D-Fructose 6-phosphate => D-Glucosamine 6-phosphate. L-Glutamine + D-Fructose 6-phosphate <=> L-Glutamate + D-Glucosamine 6-phosphate (R00768, EC 2.6.1.16). Catalysed by glutamine---fructose-6-phosphate transaminase (isomerizing): glmS (MALV_23200).
Step 2: D-Glucosamine 6-phosphate <=> alpha-D-Glucosamine 1-phosphate. alpha-D-Glucosamine 1-phosphate <=> D-Glucosamine 6-phosphate (R02060, EC 5.4.2.10). Catalysed by phosphoglucosamine mutase: glmM (MALV_23280).
Step 3: alpha-D-Glucosamine 1-phosphate => N-Acetyl-alpha-D-glucosamine 1-phosphate. Acetyl-CoA + alpha-D-Glucosamine 1-phosphate <=> CoA + N-Acetyl-alpha-D-glucosamine 1-phosphate (R05332, EC 2.3.1.157). Catalysed by bifunctional UDP-N-acetylglucosamine pyrophosphorylase / glucosamine-1-phosphate N-acetyltransferase: glmU (MALV_47120).
Step 4: N-Acetyl-alpha-D-glucosamine 1-phosphate => UDP-N-acetyl-alpha-D-glucosamine. UTP + N-Acetyl-alpha-D-glucosamine 1-phosphate <=> Diphosphate + UDP-N-acetyl-alpha-D-glucosamine (R00416, EC 2.7.7.23). Catalysed by bifunctional UDP-N-acetylglucosamine pyrophosphorylase / glucosamine-1-phosphate N-acetyltransferase: glmU.
Step 5: UDP-N-acetyl-alpha-D-glucosamine => UDP-N-acetyl-3-(1-carboxyvinyl)-D-glucosamine. Phosphoenolpyruvate + UDP-N-acetyl-alpha-D-glucosamine <=> UDP-N-acetyl-3-(1-carboxyvinyl)-D-glucosamine + Orthophosphate (R00660, EC 2.5.1.7). Catalysed by UDP-N-acetylglucosamine 1-carboxyvinyltransferase: murA (MALV_51130).
Step 6: UDP-N-acetyl-3-(1-carboxyvinyl)-D-glucosamine => UDP-N-acetylmuramate. UDP-N-acetylmuramate + NAD+ <=> UDP-N-acetyl-3-(1-carboxyvinyl)-D-glucosamine + NADH + H+ (R03191, EC 1.3.1.98). Catalysed by UDP-N-acetylmuramate dehydrogenase: murB (MALV_27570). Alternatively: UDP-N-acetylmuramate + NADP+ <=> UDP-N-acetyl-3-(1-carboxyvinyl)-D-glucosamine + NADPH + H+ (R03192, EC 1.3.1.98). Catalysed by UDP-N-acetylmuramate dehydrogenase: murB.

UDP-Glc biosynthesis, Glc => UDP-Glc (module M00549, complete in this genome):
Step 1: alpha-D-Glucose => alpha-D-Glucose 6-phosphate. ATP + alpha-D-Glucose <=> ADP + alpha-D-Glucose 6-phosphate (R01786, EC 2.7.1.2). Catalysed by glucokinase: MALV_24700. Alternatively: Polyphosphate + alpha-D-Glucose <=> Polyphosphate + alpha-D-Glucose 6-phosphate (R02189, EC 2.7.1.63). Catalysed by polyphosphate glucokinase: MALV_12450.
Step 2: alpha-D-Glucose 6-phosphate <=> D-Glucose 1-phosphate. D-Glucose 1-phosphate <=> alpha-D-Glucose 6-phosphate (R00959, EC 5.4.2.2). Catalysed by phosphoglucomutase: pgm (MALV_17640).
Step 3: D-Glucose 1-phosphate <=> UDP-glucose. UTP + D-Glucose 1-phosphate <=> Diphosphate + UDP-glucose (R00289, EC 2.7.7.9). Catalysed by UTP--glucose-1-phosphate uridylyltransferase: MALV_39830, galU (MALV_46620).

GDP-Man biosynthesis, Fru-6P => GDP-Man (module M01000, complete in this genome):
Step 1: D-Fructose 6-phosphate <=> D-Mannose 6-phosphate. D-Mannose 6-phosphate <=> D-Fructose 6-phosphate (R00772, EC 5.3.1.8). Catalysed by mannose-6-phosphate isomerase: manA (MALV_19470).
Step 2: D-Mannose 6-phosphate <=> D-Mannose 1-phosphate (R01818, EC 5.4.2.8). Catalysed by phosphomannomutase: manB (MALV_19490), MALV_20660.
Step 3: D-Mannose 1-phosphate <=> GDP-mannose. GTP + D-Mannose 1-phosphate <=> Diphosphate + GDP-mannose (R00885, EC 2.7.7.13). Catalysed by mannose-1-phosphate guanylyltransferase: MALV_19580.

UDP-Galf biosynthesis, UDP-Glc => UDP-Galf (module M01004, complete in this genome):
Step 1: UDP-glucose <=> UDP-alpha-D-galactose (R00291, EC 5.1.3.2). Catalysed by UDP-glucose 4-epimerase: MALV_27420, MALV_41290.
Step 2: UDP-alpha-D-galactose <=> UDP-alpha-D-galactofuranose (R00505, EC 5.4.99.9). Catalysed by UDP-galactopyranose mutase: glf (MALV_38580).

Further reactions:
  UDP-glucose => UDP-glucuronate. UDP-glucose + H2O + 2 NAD+ <=> UDP-glucuronate + 2 NADH + 2 H+ (R00286, EC 1.1.1.22). Catalysed by UDPglucose 6-dehydrogenase: MALV_30650.
  alpha-D-Galactose => alpha-D-Galactose 1-phosphate. ATP + alpha-D-Galactose <=> ADP + alpha-D-Galactose 1-phosphate (R01092, EC 2.7.1.6). Catalysed by galactokinase: galK (MALV_26020).
  D-Glucosamine 6-phosphate => D-Fructose 6-phosphate. D-Glucosamine 6-phosphate + H2O <=> D-Fructose 6-phosphate + Ammonia (R00765, EC 3.5.99.6). Catalysed by glucosamine-6-phosphate deaminase: nagB (MALV_17730).
  N-Acetyl-D-glucosamine 6-phosphate => D-Glucosamine 6-phosphate. N-Acetyl-D-glucosamine 6-phosphate + H2O <=> D-Glucosamine 6-phosphate + Acetate (R02059, EC 3.5.1.25). Catalysed by N-acetylglucosamine-6-phosphate deacetylase: nagA (MALV_17720).
  N-Acetyl-D-glucosamine => N-Acetyl-D-glucosamine 6-phosphate. Protein N(pi)-phospho-L-histidine + N-Acetyl-D-glucosamine <=> Protein histidine + N-Acetyl-D-glucosamine 6-phosphate (R05199, EC 2.7.1.193). Catalysed by sugar PTS system EIIA component: MALV_17740; N-acetylglucosamine PTS system EIICBA or EIICB component: MALV_17750.
  D-Glucosaminide => D-Glucosamine. D-Glucosamine + D-Glucosaminide <=> D-Glucosaminide + H2O (R01966, EC 3.2.1.165). Catalysed by exo-1,4-beta-D-glucosaminidase: MALV_07040.
  Chitobiose => N-Acetyl-D-glucosamine. Chitobiose + H2O <=> 2 N-Acetyl-D-glucosamine (R00022, EC 3.2.1.52). Catalysed by beta-N-acetylhexosaminidase: MALV_32750.
  N-Acetylmuramate => N-Acetylmuramic acid 6-phosphate. N-Acetylmuramate + Protein N(pi)-phospho-L-histidine <=> N-Acetylmuramic acid 6-phosphate + Protein histidine (R08559, EC 2.7.1.192). Catalysed by sugar PTS system EIIA component: MALV_17740.
  alpha-D-Glucose 6-phosphate <=> beta-D-Fructose 6-phosphate (R02740, EC 5.3.1.9). Catalysed by glucose-6-phosphate isomerase: pgi (MALV_45990).
  alpha-D-Glucose 6-phosphate <=> D-Fructose 6-phosphate (R13199, EC 5.3.1.9). Catalysed by glucose-6-phosphate isomerase: pgi.
  D-Glucose 1-phosphate <=> ADP-glucose. ATP + D-Glucose 1-phosphate <=> Diphosphate + ADP-glucose (R00948, EC 2.7.7.27). Catalysed by glucose-1-phosphate adenylyltransferase: glgC (MALV_49760).
  D-Glucose 1-phosphate => dTDP-glucose. dTTP + D-Glucose 1-phosphate <=> Diphosphate + dTDP-glucose (R02328, EC 2.7.7.24). Catalysed by glucose-1-phosphate thymidylyltransferase: MALV_34820.
  UDP-L-arabinose <=> UDP-L-arabinofuranose (R09009, EC 5.4.99.9). Catalysed by UDP-galactopyranose mutase: glf.
  D-Fructose => D-Fructose 6-phosphate. ATP + D-Fructose <=> ADP + D-Fructose 6-phosphate (R00760, EC 2.7.1.4). Catalysed by fructokinase: MALV_45820.
  D-Glucose => alpha-D-Glucose 6-phosphate. Protein N(pi)-phospho-L-histidine + D-Glucose <=> Protein histidine + alpha-D-Glucose 6-phosphate (R02738, EC 2.7.1.199). Catalysed by sugar PTS system EIIA component: MALV_17740.

Modules complete in this genome:
  UDP-Glc biosynthesis, Glc => UDP-Glc (M00549)
  UDP-GlcNAc biosynthesis, prokaryotes, Fru-6P => UDP-GlcNAc (M00909)
  UDP-MurNAc biosynthesis, Fru-6P => UDP-MurNAc (M00995)
  UDP-Galf biosynthesis, UDP-Glc => UDP-Galf (M01004)
  GDP-Man biosynthesis, Fru-6P => GDP-Man (M01000)
